# Terpenoid backbone biosynthesis - Mycolicibacterium sediminis
KEGG pathway msei00900
Organism: Mycolicibacterium sediminis (Prokaryotes > Bacteria > Actinomycetota > Mycolicibacterium)
Genes are placed on KEGG's reference pathway by orthology. The organism may not use every step.
Class: Metabolism > Metabolism of terpenoids and polyketides

[C5 isoprenoid biosynthesis, non-mevalonate pathway (module M00096, complete in this genome)]
Step 1: D-Glyceraldehyde 3-phosphate + Pyruvate <=> 1-Deoxy-D-xylulose 5-phosphate. Pyruvate + D-Glyceraldehyde 3-phosphate <=> 1-Deoxy-D-xylulose 5-phosphate + CO2 (R05636, EC 2.2.1.7). Catalysed by 1-deoxy-D-xylulose-5-phosphate synthase: dxs (MSEDJ_36030).
Step 2: 1-Deoxy-D-xylulose 5-phosphate => 2-C-Methyl-D-erythritol 4-phosphate. 2-C-Methyl-D-erythritol 4-phosphate + NADP+ <=> 1-Deoxy-D-xylulose 5-phosphate + NADPH + H+ (R05688, EC 1.1.1.267). Catalysed by 1-deoxy-D-xylulose-5-phosphate reductoisomerase: dxr (MSEDJ_34510).
Step 3: 2-C-Methyl-D-erythritol 4-phosphate => 4-(Cytidine 5'-diphospho)-2-C-methyl-D-erythritol. 2-C-Methyl-D-erythritol 4-phosphate + CTP <=> 4-(Cytidine 5'-diphospho)-2-C-methyl-D-erythritol + Diphosphate (R05633, EC 2.7.7.60). Catalysed by 2-C-methyl-D-erythritol 4-phosphate cytidylyltransferase: ispD (MSEDJ_50070), MSEDJ_50080.
Step 4: 4-(Cytidine 5'-diphospho)-2-C-methyl-D-erythritol => 2-Phospho-4-(cytidine 5'-diphospho)-2-C-methyl-D-erythritol. 4-(Cytidine 5'-diphospho)-2-C-methyl-D-erythritol + ATP <=> 2-Phospho-4-(cytidine 5'-diphospho)-2-C-methyl-D-erythritol + ADP (R05634, EC 2.7.1.148). Catalysed by 4-diphosphocytidyl-2-C-methyl-D-erythritol kinase: ispE (MSEDJ_57330).
Step 5: 2-Phospho-4-(cytidine 5'-diphospho)-2-C-methyl-D-erythritol => 2-C-Methyl-D-erythritol 2,4-cyclodiphosphate. 2-Phospho-4-(cytidine 5'-diphospho)-2-C-methyl-D-erythritol <=> 2-C-Methyl-D-erythritol 2,4-cyclodiphosphate + CMP (R05637, EC 4.6.1.12). Catalysed by 2-C-methyl-D-erythritol 2,4-cyclodiphosphate synthase: ispF (MSEDJ_02740).
Step 6: 2-C-Methyl-D-erythritol 2,4-cyclodiphosphate => 1-Hydroxy-2-methyl-2-butenyl 4-diphosphate. 2-C-Methyl-D-erythritol 2,4-cyclodiphosphate + 2 Reduced ferredoxin <=> 1-Hydroxy-2-methyl-2-butenyl 4-diphosphate + H2O + 2 Oxidized ferredoxin (R08689, EC 1.17.7.1). Catalysed by (E)-4-hydroxy-3-methylbut-2-enyl-diphosphate synthase: ispG (MSEDJ_34530). Alternatively: 1-Hydroxy-2-methyl-2-butenyl 4-diphosphate + H2O + Oxidized flavodoxin <=> 2-C-Methyl-D-erythritol 2,4-cyclodiphosphate + Reduced flavodoxin (R10859, EC 1.17.7.3). Catalysed by (E)-4-hydroxy-3-methylbut-2-enyl-diphosphate synthase: ispG.
Step 7: 1-Hydroxy-2-methyl-2-butenyl 4-diphosphate => Isopentenyl diphosphate. 1-Hydroxy-2-methyl-2-butenyl 4-diphosphate + 2 Reduced ferredoxin + 2 H+ <=> Isopentenyl diphosphate + 2 Oxidized ferredoxin + H2O (R05884, EC 1.17.7.4). Catalysed by 4-hydroxy-3-methylbut-2-en-1-yl diphosphate reductase: ispH (MSEDJ_54930).
Step 8: Isopentenyl diphosphate <=> Dimethylallyl diphosphate (R01123, EC 5.3.3.2). Catalysed by isopentenyl-diphosphate Delta-isomerase: idi (MSEDJ_33030).

[C10-C20 isoprenoid biosynthesis, bacteria (module M00364, complete in this genome)]
Step 1: Dimethylallyl diphosphate + Isopentenyl diphosphate => Geranyl diphosphate. Dimethylallyl diphosphate + Isopentenyl diphosphate <=> Diphosphate + Geranyl diphosphate (R01658, EC 2.5.1.1). Catalysed by geranylgeranyl diphosphate synthase, type I: MSEDJ_33080, MSEDJ_46390.
Step 2: Geranyl diphosphate + Isopentenyl diphosphate => trans,trans-Farnesyl diphosphate. Geranyl diphosphate + Isopentenyl diphosphate <=> Diphosphate + trans,trans-Farnesyl diphosphate (R02003, EC 2.5.1.10). Catalysed by geranylgeranyl diphosphate synthase, type I: MSEDJ_33080, MSEDJ_46390.
Step 3: trans,trans-Farnesyl diphosphate + Isopentenyl diphosphate => Geranylgeranyl diphosphate. trans,trans-Farnesyl diphosphate + Isopentenyl diphosphate <=> Diphosphate + Geranylgeranyl diphosphate (R02061, EC 2.5.1.29). Catalysed by geranylgeranyl diphosphate synthase, type I: MSEDJ_33080, MSEDJ_46390.

[Further reactions]
- Acetyl-CoA <=> Acetoacetyl-CoA. 2 Acetyl-CoA <=> CoA + Acetoacetyl-CoA (R00238, EC 2.3.1.16, 2.3.1.9). Catalysed by acetyl-CoA C-acetyltransferase: MSEDJ_00210, MSEDJ_01800, MSEDJ_02120, fadA6 (MSEDJ_02310), MSEDJ_04250, MSEDJ_16260, MSEDJ_31900, MSEDJ_31930, MSEDJ_42110, MSEDJ_51830, MSEDJ_55330, MSEDJ_58400, MSEDJ_59320.
- trans-Anhydromevalonate 5-phosphate => Isopentenyl phosphate. trans-Anhydromevalonate 5-phosphate <=> Isopentenyl phosphate + CO2 (R12895, EC 4.1.1.126). Catalysed by flavin prenyltransferase: MSEDJ_11690, ubiX (MSEDJ_39580).
- Geranyl diphosphate + Isopentenyl diphosphate => 2-cis,6-trans-Farnesyl diphosphate. Geranyl diphosphate + Isopentenyl diphosphate <=> 2-cis,6-trans-Farnesyl diphosphate + Diphosphate (R08528, EC 2.5.1.68). Catalysed by short-chain Z-isoprenyl diphosphate synthase: uppS_2 (MSEDJ_55180).
- 2-cis,6-trans-Farnesyl diphosphate => trans,octacis-Decaprenyl diphosphate. 2-cis,6-trans-Farnesyl diphosphate + 7 Isopentenyl diphosphate <=> trans,octacis-Decaprenyl diphosphate + 7 Diphosphate (R09244, EC 2.5.1.86). Catalysed by trans,polycis-decaprenyl diphosphate synthase: uppS_1 (MSEDJ_48030).
- 1-Hydroxy-2-methyl-2-butenyl 4-diphosphate => Dimethylallyl diphosphate. Dimethylallyl diphosphate + 2 Oxidized ferredoxin + H2O <=> 1-Hydroxy-2-methyl-2-butenyl 4-diphosphate + 2 Reduced ferredoxin + 2 H+ (R08210, EC 1.17.7.4). Catalysed by 4-hydroxy-3-methylbut-2-en-1-yl diphosphate reductase: ispH.

[Modules complete in this genome]
- C10-C20 isoprenoid biosynthesis, bacteria (M00364)
- C10-C20 isoprenoid biosynthesis, archaea (M00365)
- C5 isoprenoid biosynthesis, non-mevalonate pathway (M00096)
